Organism: Digitaria exilis
Source: MapMan bin assignment (PLAZA 5.0)

Genes assigned to this bin (4):
Dexi4B01G0009500, Dexi4B01G0019800, Dexi4A01G0009150, Dexi4A01G0020390

MapMan bin: Photosynthesis > photophosphorylation > photosystem II > repair and reassembly cycle > protease (FtsH2/8)
Identifier: 1.1.1.4.2
Parent bin: Photosynthesis > photophosphorylation > photosystem II > repair and reassembly cycle
